# Fanconi anemia pathway - Drosophila virilis
KEGG pathway dvi03460
Organism: Drosophila virilis (Eukaryotes > Animals > Insects > Diptera)
Projected from a reference pathway through KEGG orthologs, so not all of it need apply to this organism.
Class: Genetic Information Processing > Replication and repair

The Fanconi anemia pathway is required for the efficient repair of damaged DNA, especially interstrand cross-links (ICLs). DNA ICL is directly recognized by FANCM and associated proteins, that recruit the FA core complex. The FA core complex monoubiquitinates FANCD2 and FANCI. The monoubiquitinated FANCD2/FANCI becomes an active form and interacts with a series of DNA repair proteins and facilitates downstream repair pathways. Fanconi anemia is caused by mutations in one of at least 13 FA genes and is characterized by congenital growth abnormalities, bone marrow failure and cancer predisposition.

Interactions and regulation (reference wiring, genes placed by orthology):
* mei-41 phosphorylates Fancm and FANCI.
* Fancm ubiquitinates FANCI and Fancd2.
* The complex of Blm + Top3beta binds Fancm and RPA1/RPA2/RPA3.

Genes:
* mei-41 (6628140): serine/threonine-protein kinase ATR [K06640; EC 2.7.11.1]
* Fancm (6627131): DEAD-box ATP-dependent DNA helicase Fancm isoform X1 [K10896]
* 116651242: WD repeat-containing protein 48 homolog [K15361]
* 6636494: WD repeat-containing protein 48 homolog [K15361]
* Usp1 (6634874): ubiquitin carboxyl-terminal hydrolase 1 [K11832; EC 3.4.19.12]
* FANCI (6627145): Fanconi anemia group I protein homolog [K10895]
* Fancd2 (6629766): Fanconi anemia group D2 protein homolog isoform X1 [K10891]
* spn-A (6633077): DNA repair protein Rad51 homolog [K04482]
* Mlh1 (6627009): DNA mismatch repair protein Mlh1 [K08734]
* Pms2 (6625534): mismatch repair endonuclease PMS2 isoform X1 [K10858]
* Rev1 (6624355): DNA repair protein Rev1 [K03515; EC 2.7.7.-]
* PolZ1 (6625676): DNA polymerase zeta catalytic subunit [K02350; EC 2.7.7.7]
* PolH (6622712): DNA polymerase eta [K03509; EC 2.7.7.7]
* PolI (6631008): DNA polymerase iota [K03510; EC 2.7.7.7]
* Top3beta (6634794): DNA topoisomerase 3-beta [K03165; EC 5.6.2.1]
* Blm (6632579): recQ-like DNA helicase Blm isoform X1 [K10901; EC 5.6.2.4]
* RPA1 (6631217): replication protein A 70 kDa DNA-binding subunit [K07466]
* RPA2 (6628593): replication protein A 32 kDa subunit [K10739]
* RPA3 (6631442): uncharacterized protein RPA3 [K10740]
* mus81 (6635563): crossover junction endonuclease MUS81 [K08991; EC 3.1.22.-]
* mei-9 (6633375): DNA repair endonuclease XPF isoform X1 [K10848; EC 3.1.-.-]
* Ercc1 (6626952): DNA excision repair protein ERCC-1 [K10849]
* 6629377: structure-specific endonuclease subunit SLX1 homolog isoform X1 [K15078; EC 3.6.1.-]
